One subsystem of ecModel (Yeast-Species-GEMs, ec_Tetrapisispora_blattae_GEM), a genome-scale metabolic model of Henningerozyma blattae: 82 reactions and 16 genes.

1. IPS phospholipase C, EC 3.1.4.-
   H2O + mannosylinositol phosphorylceramide A (C24) => ceramide-1 (C24) + mannose-1D-myo-inositol 1-phosphate  (endoplasmic reticulum)
   Genes: ISC1 [I2GW24_TETBL]

2. ceramide-1 hydroxylase (24C), EC 1.-.-.-
   ceramide-1 (C24) + H+ + NADPH + oxygen => ceramide-2 (C24) + H2O + NADP(+)  (endoplasmic reticulum)
   Genes: SUR2 [I2GVD8_TETBL]

3. dihydroceramidase, EC 3.5.1.-
   ceramide-2 (C24) => lignoceric acid + phytosphingosine  (endoplasmic reticulum)
   Genes: YDC1 [I2GYT5_TETBL]

4. dihydroceramidase, EC 3.5.1.-
   lignoceric acid + sphinganine => ceramide-1 (C24)  (endoplasmic reticulum)
   Genes: YDC1 [I2GYT5_TETBL]

5. dihydroceramidase (reversible), EC 3.5.1.-
   ceramide-1 (C24) => lignoceric acid + sphinganine  (endoplasmic reticulum)
   Genes: YDC1 [I2GYT5_TETBL]

6. phytoceramidase, EC 3.5.1.-
   lignoceric acid + phytosphingosine => ceramide-2 (C24)  (endoplasmic reticulum)
   Genes: YPC1 [YBR183W]

7. ceramide-1 synthase (24C), EC 2.3.1.24
   sphinganine + tetracosanoyl-CoA => ceramide-1 (C24) + coenzyme A + H+  (endoplasmic reticulum)
   Genes: (LAG1 [YHL003C] and LIP1 [I2H283_TETBL]) or (LAC1 [I2H8I7_TETBL] and LIP1 [I2H283_TETBL])

8. ceramide-1 synthase (26C), EC 2.3.1.24
   hexacosanoyl-CoA + sphinganine => ceramide-1 (C26) + coenzyme A + H+  (endoplasmic reticulum)
   Genes: (LAG1 [YHL003C] and LIP1 [I2H283_TETBL]) or (LAC1 [I2H8I7_TETBL] and LIP1 [I2H283_TETBL])

9. ceramide-1 hydroxylase (26C), EC 1.-.-.-
   ceramide-1 (C26) + H+ + NADPH + oxygen => ceramide-2 (C26) + H2O + NADP(+)  (endoplasmic reticulum)
   Genes: SUR2 [I2GVD8_TETBL]

10. dihydroceramidase, EC 3.5.1.-
   ceramide-2 (C26) => cerotic acid + phytosphingosine  (endoplasmic reticulum)
   Genes: YDC1 [I2GYT5_TETBL]

11. dihydroceramidase, EC 3.5.1.-
   cerotic acid + sphinganine => ceramide-1 (C26)  (endoplasmic reticulum)
   Genes: YDC1 [I2GYT5_TETBL]

12. dihydroceramidase (reversible), EC 3.5.1.-
   ceramide-1 (C26) => cerotic acid + sphinganine  (endoplasmic reticulum)
   Genes: YDC1 [I2GYT5_TETBL]

13. phytosphingosine synthesis, EC 1.-.-.-
   H+ + NADPH + oxygen + sphinganine => H2O + NADP(+) + phytosphingosine  (endoplasmic reticulum)
   Genes: SUR2 [I2GVD8_TETBL]

14. ceramide-2 synthase (24C), EC 2.3.1.24
   phytosphingosine + tetracosanoyl-CoA => ceramide-2 (C24) + coenzyme A + H+  (endoplasmic reticulum)
   Genes: (LAG1 [YHL003C] and LIP1 [I2H283_TETBL]) or (LAC1 [I2H8I7_TETBL] and LIP1 [I2H283_TETBL])

15. ceramide-2 synthase (26C), EC 2.3.1.24
   hexacosanoyl-CoA + phytosphingosine => ceramide-2 (C26) + coenzyme A + H+  (endoplasmic reticulum)
   Genes: (LAG1 [YHL003C] and LIP1 [I2H283_TETBL]) or (LAC1 [I2H8I7_TETBL] and LIP1 [I2H283_TETBL])

16. sphingolipid long chain base kinase (phytosphingosine), EC 2.7.1.91
   ATP + phytosphingosine => ADP + H+ + phytosphingosine 1-phosphate  (endoplasmic reticulum)
   Genes: LCB5 [I2H4S0_TETBL] or LCB4 [YOR171C]

17. Phytosphingosine phosphate lyase, EC 4.1.2.27
   phytosphingosine 1-phosphate => 2-hydroxyhexadecanal + O-phosphoethanolamine  (endoplasmic reticulum)
   Genes: DPL1 [I2GVD6_TETBL]

18. sphingoid base-phosphate phosphatase (phytosphingosine 1-phosphate), EC 3.1.3.-
   H2O + phytosphingosine 1-phosphate => phosphate + phytosphingosine  (endoplasmic reticulum)
   Genes: LCB3 [I2H3V8_TETBL] or YSR3 [YKR053C]

19. sphingolipid long chain base kinase (sphinganine), EC 2.7.1.91
   ATP + sphinganine => ADP + H+ + sphinganine 1-phosphate  (endoplasmic reticulum)
   Genes: LCB5 [I2H4S0_TETBL] or LCB4 [YOR171C]

20. sphinganine phosphate lyase, EC 4.1.2.27
   sphinganine 1-phosphate => hexadecanal + O-phosphoethanolamine  (endoplasmic reticulum)
   Genes: DPL1 [I2GVD6_TETBL]

21. sphingoid base-phosphate phosphatase (sphinganine 1-phosphatase), EC 3.1.3.-
   H2O + sphinganine 1-phosphate => phosphate + sphinganine  (endoplasmic reticulum)
   Genes: LCB3 [I2H3V8_TETBL] or YSR3 [YKR053C]

22. IPS phospholipase C, EC 3.1.4.-
   H2O + mannosylinositol phosphorylceramide A (C26) => ceramide-1 (C26) + mannose-1D-myo-inositol 1-phosphate  (endoplasmic reticulum)
   Genes: ISC1 [I2GW24_TETBL]

23. IPS phospholipase C, EC 3.1.4.-
   H2O + mannosylinositol phosphorylceramide B' (C24) => ceramide-2' (C24) + mannose-1D-myo-inositol 1-phosphate  (endoplasmic reticulum)
   Genes: ISC1 [I2GW24_TETBL]

24. IPS phospholipase C, EC 3.1.4.-
   H2O + mannosylinositol phosphorylceramide B' (C26) => ceramide-2' (C26) + mannose-1D-myo-inositol 1-phosphate  (endoplasmic reticulum)
   Genes: ISC1 [I2GW24_TETBL]

25. IPS phospholipase C, EC 3.1.4.-
   H2O + mannosylinositol phosphorylceramide B (C24) => ceramide-2 (C24) + mannose-1D-myo-inositol 1-phosphate  (endoplasmic reticulum)
   Genes: ISC1 [I2GW24_TETBL]

26. IPS phospholipase C, EC 3.1.4.-
   H2O + mannosylinositol phosphorylceramide B (C26) => ceramide-2 (C26) + mannose-1D-myo-inositol 1-phosphate  (endoplasmic reticulum)
   Genes: ISC1 [I2GW24_TETBL]

27. IPS phospholipase C, EC 3.1.4.-
   H2O + mannosylinositol phosphorylceramide C (C24) => ceramide-3 (C24) + mannose-1D-myo-inositol 1-phosphate  (endoplasmic reticulum)
   Genes: ISC1 [I2GW24_TETBL]

28. IPS phospholipase C, EC 3.1.4.-
   H2O + mannosylinositol phosphorylceramide C (C26) => ceramide-3 (C26) + mannose-1D-myo-inositol 1-phosphate  (endoplasmic reticulum)
   Genes: ISC1 [I2GW24_TETBL]

29. IPS phospholipase C, EC 3.1.4.-
   H2O + mannosylinositol phosphorylceramide D (C24) => ceramide-4 (C24) + mannose-1D-myo-inositol 1-phosphate  (endoplasmic reticulum)
   Genes: ISC1 [I2GW24_TETBL]

30. IPS phospholipase C, EC 3.1.4.-
   H2O + mannosylinositol phosphorylceramide D (C26) => ceramide-4 (C26) + mannose-1D-myo-inositol 1-phosphate  (endoplasmic reticulum)
   Genes: ISC1 [I2GW24_TETBL]

31. IPS phospholipase C, EC 3.1.4.-
   H2O + inositol phosphomannosylinositol phosphoceramide A (C24) => ceramide-1 (C24) + mannose-(1D-myo-inositol 1-phosphate)2  (endoplasmic reticulum)
   Genes: ISC1 [I2GW24_TETBL]

32. IPS phospholipase C, EC 3.1.4.-
   H2O + inositol phosphomannosylinositol phosphoceramide A (C26) => ceramide-1 (C26) + mannose-(1D-myo-inositol 1-phosphate)2  (endoplasmic reticulum)
   Genes: ISC1 [I2GW24_TETBL]

33. IPS phospholipase C, EC 3.1.4.-
   H2O + inositol phosphomannosylinositol phosphoceramide B' (C24) => ceramide-2' (C24) + mannose-(1D-myo-inositol 1-phosphate)2  (endoplasmic reticulum)
   Genes: ISC1 [I2GW24_TETBL]

34. IPS phospholipase C, EC 3.1.4.-
   H2O + inositol phosphomannosylinositol phosphoceramide B' (C26) => ceramide-2' (C26) + mannose-(1D-myo-inositol 1-phosphate)2  (endoplasmic reticulum)
   Genes: ISC1 [I2GW24_TETBL]

35. IPS phospholipase C, EC 3.1.4.-
   H2O + inositol phosphomannosylinositol phosphoceramide B (C24) => ceramide-2 (C24) + mannose-(1D-myo-inositol 1-phosphate)2  (endoplasmic reticulum)
   Genes: ISC1 [I2GW24_TETBL]

36. IPS phospholipase C, EC 3.1.4.-
   H2O + inositol phosphomannosylinositol phosphoceramide B (C26) => ceramide-2 (C26) + mannose-(1D-myo-inositol 1-phosphate)2  (endoplasmic reticulum)
   Genes: ISC1 [I2GW24_TETBL]

37. IPS phospholipase C, EC 3.1.4.-
   H2O + inositol phosphomannosylinositol phosphoceramide C (C24) => ceramide-3 (C24) + mannose-(1D-myo-inositol 1-phosphate)2  (endoplasmic reticulum)
   Genes: ISC1 [I2GW24_TETBL]

38. IPS phospholipase C, EC 3.1.4.-
   H2O + inositol phosphomannosylinositol phosphoceramide C (C26) => ceramide-3 (C26) + mannose-(1D-myo-inositol 1-phosphate)2  (endoplasmic reticulum)
   Genes: ISC1 [I2GW24_TETBL]

39. IPS phospholipase C, EC 3.1.4.-
   H2O + inositol phosphomannosylinositol phosphoceramide D (C24) => ceramide-4 (C24) + mannose-(1D-myo-inositol 1-phosphate)2  (endoplasmic reticulum)
   Genes: ISC1 [I2GW24_TETBL]

40. IPS phospholipase C, EC 3.1.4.-
   H2O + inositol phosphomannosylinositol phosphoceramide D (C26) => ceramide-4 (C26) + mannose-(1D-myo-inositol 1-phosphate)2  (endoplasmic reticulum)
   Genes: ISC1 [I2GW24_TETBL]

41. IPS phospholipase C, EC 3.1.4.-
   H2O + inositol-P-ceramide A (C24) => 1D-myo-inositol 3-phosphate + ceramide-1 (C24)  (mitochondrion)
   Genes: ISC1 [I2GW24_TETBL]

42. IPS phospholipase C, EC 3.1.4.-
   H2O + inositol-P-ceramide A (C26) => 1D-myo-inositol 3-phosphate + ceramide-1 (C26)  (mitochondrion)
   Genes: ISC1 [I2GW24_TETBL]

43. IPS phospholipase C, EC 3.1.4.-
   H2O + inositol-P-ceramide B' (C24) => 1D-myo-inositol 3-phosphate + ceramide-2' (C24)  (mitochondrion)
   Genes: ISC1 [I2GW24_TETBL]

44. IPS phospholipase C, EC 3.1.4.-
   H2O + inositol-P-ceramide B' (C26) => 1D-myo-inositol 3-phosphate + ceramide-2' (C26)  (mitochondrion)
   Genes: ISC1 [I2GW24_TETBL]

45. IPS phospholipase C, EC 3.1.4.-
   H2O + inositol-P-ceramide B (C24) => 1D-myo-inositol 3-phosphate + ceramide-2 (C24)  (mitochondrion)
   Genes: ISC1 [I2GW24_TETBL]

46. IPS phospholipase C, EC 3.1.4.-
   H2O + inositol-P-ceramide B (C26) => 1D-myo-inositol 3-phosphate + ceramide-2 (C26)  (mitochondrion)
   Genes: ISC1 [I2GW24_TETBL]

47. IPS phospholipase C, EC 3.1.4.-
   H2O + inositol-P-ceramide C (C24) => 1D-myo-inositol 3-phosphate + ceramide-3 (C24)  (mitochondrion)
   Genes: ISC1 [I2GW24_TETBL]

48. IPS phospholipase C, EC 3.1.4.-
   H2O + inositol-P-ceramide C (C26) => 1D-myo-inositol 3-phosphate + ceramide-3 (C26)  (mitochondrion)
   Genes: ISC1 [I2GW24_TETBL]

49. IPS phospholipase C, EC 3.1.4.-
   H2O + inositol-P-ceramide D (C24) => 1D-myo-inositol 3-phosphate + ceramide-4 (C24)  (mitochondrion)
   Genes: ISC1 [I2GW24_TETBL]

50. IPS phospholipase C, EC 3.1.4.-
   H2O + inositol-P-ceramide D (C26) => 1D-myo-inositol 3-phosphate + ceramide-4 (C26)  (mitochondrion)
   Genes: ISC1 [I2GW24_TETBL]

51. IPS phospholipase C, EC 3.1.4.-
   H2O + mannosylinositol phosphorylceramide A (C24) => ceramide-1 (C24) + mannose-1D-myo-inositol 1-phosphate  (mitochondrion)
   Genes: ISC1 [I2GW24_TETBL]

52. IPS phospholipase C, EC 3.1.4.-
   H2O + mannosylinositol phosphorylceramide A (C26) => ceramide-1 (C26) + mannose-1D-myo-inositol 1-phosphate  (mitochondrion)
   Genes: ISC1 [I2GW24_TETBL]

53. IPS phospholipase C, EC 3.1.4.-
   H2O + mannosylinositol phosphorylceramide B' (C24) => ceramide-2' (C24) + mannose-1D-myo-inositol 1-phosphate  (mitochondrion)
   Genes: ISC1 [I2GW24_TETBL]

54. IPS phospholipase C, EC 3.1.4.-
   H2O + mannosylinositol phosphorylceramide B' (C26) => ceramide-2' (C26) + mannose-1D-myo-inositol 1-phosphate  (mitochondrion)
   Genes: ISC1 [I2GW24_TETBL]

55. IPS phospholipase C, EC 3.1.4.-
   H2O + mannosylinositol phosphorylceramide B (C24) => ceramide-2 (C24) + mannose-1D-myo-inositol 1-phosphate  (mitochondrion)
   Genes: ISC1 [I2GW24_TETBL]

56. IPS phospholipase C, EC 3.1.4.-
   H2O + mannosylinositol phosphorylceramide B (C26) => ceramide-2 (C26) + mannose-1D-myo-inositol 1-phosphate  (mitochondrion)
   Genes: ISC1 [I2GW24_TETBL]

57. IPS phospholipase C, EC 3.1.4.-
   H2O + mannosylinositol phosphorylceramide C (C24) => ceramide-3 (C24) + mannose-1D-myo-inositol 1-phosphate  (mitochondrion)
   Genes: ISC1 [I2GW24_TETBL]

58. IPS phospholipase C, EC 3.1.4.-
   H2O + mannosylinositol phosphorylceramide C (C26) => ceramide-3 (C26) + mannose-1D-myo-inositol 1-phosphate  (mitochondrion)
   Genes: ISC1 [I2GW24_TETBL]

59. IPS phospholipase C, EC 3.1.4.-
   H2O + mannosylinositol phosphorylceramide D (C24) => ceramide-4 (C24) + mannose-1D-myo-inositol 1-phosphate  (mitochondrion)
   Genes: ISC1 [I2GW24_TETBL]

60. IPS phospholipase C, EC 3.1.4.-
   H2O + mannosylinositol phosphorylceramide D (C26) => ceramide-4 (C26) + mannose-1D-myo-inositol 1-phosphate  (mitochondrion)
   Genes: ISC1 [I2GW24_TETBL]

61. IPS phospholipase C, EC 3.1.4.-
   H2O + inositol phosphomannosylinositol phosphoceramide A (C24) => ceramide-1 (C24) + mannose-(1D-myo-inositol 1-phosphate)2  (mitochondrion)
   Genes: ISC1 [I2GW24_TETBL]

62. IPS phospholipase C, EC 3.1.4.-
   H2O + inositol phosphomannosylinositol phosphoceramide A (C26) => ceramide-1 (C26) + mannose-(1D-myo-inositol 1-phosphate)2  (mitochondrion)
   Genes: ISC1 [I2GW24_TETBL]

63. IPS phospholipase C, EC 3.1.4.-
   H2O + inositol phosphomannosylinositol phosphoceramide B' (C24) => ceramide-2' (C24) + mannose-(1D-myo-inositol 1-phosphate)2  (mitochondrion)
   Genes: ISC1 [I2GW24_TETBL]

64. IPS phospholipase C, EC 3.1.4.-
   H2O + inositol phosphomannosylinositol phosphoceramide B' (C26) => ceramide-2' (C26) + mannose-(1D-myo-inositol 1-phosphate)2  (mitochondrion)
   Genes: ISC1 [I2GW24_TETBL]

65. IPS phospholipase C, EC 3.1.4.-
   H2O + inositol phosphomannosylinositol phosphoceramide B (C24) => ceramide-2 (C24) + mannose-(1D-myo-inositol 1-phosphate)2  (mitochondrion)
   Genes: ISC1 [I2GW24_TETBL]

66. IPS phospholipase C, EC 3.1.4.-
   H2O + inositol phosphomannosylinositol phosphoceramide B (C26) => ceramide-2 (C26) + mannose-(1D-myo-inositol 1-phosphate)2  (mitochondrion)
   Genes: ISC1 [I2GW24_TETBL]

67. IPS phospholipase C, EC 3.1.4.-
   H2O + inositol phosphomannosylinositol phosphoceramide C (C24) => ceramide-3 (C24) + mannose-(1D-myo-inositol 1-phosphate)2  (mitochondrion)
   Genes: ISC1 [I2GW24_TETBL]

68. IPS phospholipase C, EC 3.1.4.-
   H2O + inositol phosphomannosylinositol phosphoceramide C (C26) => ceramide-3 (C26) + mannose-(1D-myo-inositol 1-phosphate)2  (mitochondrion)
   Genes: ISC1 [I2GW24_TETBL]

69. IPS phospholipase C, EC 3.1.4.-
   H2O + inositol phosphomannosylinositol phosphoceramide D (C24) => ceramide-4 (C24) + mannose-(1D-myo-inositol 1-phosphate)2  (mitochondrion)
   Genes: ISC1 [I2GW24_TETBL]

70. IPS phospholipase C, EC 3.1.4.-
   H2O + inositol phosphomannosylinositol phosphoceramide D (C26) => ceramide-4 (C26) + mannose-(1D-myo-inositol 1-phosphate)2  (mitochondrion)
   Genes: ISC1 [I2GW24_TETBL]

71. IPS phospholipase C, EC 3.1.4.-
   H2O + inositol-P-ceramide A (C24) => 1D-myo-inositol 1-phosphate + ceramide-1 (C24)  (endoplasmic reticulum)
   Genes: ISC1 [I2GW24_TETBL]

72. IPS phospholipase C, EC 3.1.4.-
   H2O + inositol-P-ceramide A (C26) => 1D-myo-inositol 1-phosphate + ceramide-1 (C26)  (endoplasmic reticulum)
   Genes: ISC1 [I2GW24_TETBL]

73. IPS phospholipase C, EC 3.1.4.-
   H2O + inositol-P-ceramide B' (C24) => 1D-myo-inositol 1-phosphate + ceramide-2' (C24)  (endoplasmic reticulum)
   Genes: ISC1 [I2GW24_TETBL]

74. IPS phospholipase C, EC 3.1.4.-
   H2O + inositol-P-ceramide B' (C26) => 1D-myo-inositol 1-phosphate + ceramide-2' (C26)  (endoplasmic reticulum)
   Genes: ISC1 [I2GW24_TETBL]

75. IPS phospholipase C, EC 3.1.4.-
   H2O + inositol-P-ceramide B (C24) => 1D-myo-inositol 1-phosphate + ceramide-2 (C24)  (endoplasmic reticulum)
   Genes: ISC1 [I2GW24_TETBL]

76. IPS phospholipase C, EC 3.1.4.-
   H2O + inositol-P-ceramide B (C26) => 1D-myo-inositol 1-phosphate + ceramide-2 (C26)  (endoplasmic reticulum)
   Genes: ISC1 [I2GW24_TETBL]

77. IPS phospholipase C, EC 3.1.4.-
   H2O + inositol-P-ceramide C (C24) => 1D-myo-inositol 1-phosphate + ceramide-3 (C24)  (endoplasmic reticulum)
   Genes: ISC1 [I2GW24_TETBL]

78. IPS phospholipase C, EC 3.1.4.-
   H2O + inositol-P-ceramide C (C26) => 1D-myo-inositol 1-phosphate + ceramide-3 (C26)  (endoplasmic reticulum)
   Genes: ISC1 [I2GW24_TETBL]

79. IPS phospholipase C, EC 3.1.4.-
   H2O + inositol-P-ceramide D (C24) => 1D-myo-inositol 1-phosphate + ceramide-4 (C24)  (endoplasmic reticulum)
   Genes: ISC1 [I2GW24_TETBL]

80. IPS phospholipase C, EC 3.1.4.-
   H2O + inositol-P-ceramide D (C26) => 1D-myo-inositol 1-phosphate + ceramide-4 (C26)  (endoplasmic reticulum)
   Genes: ISC1 [I2GW24_TETBL]

81. serine palmitotransferase, EC 2.3.1.50
   L-serine + palmitoyl-CoA => 3-ketosphinganine + carbon dioxide + coenzyme A  (endoplasmic reticulum)
   Genes: (TSC3 [I2H8Z9_TETBL] and LCB2 [I2GX08_TETBL] and LCB1 [I2H281_TETBL]) or (LCB2 [I2GX08_TETBL] and LCB1 [I2H281_TETBL])

82. 3-dehydrosphinganine reductase, EC 1.1.1.102
   3-ketosphinganine + 2 H+ + NADPH => NADP(+) + sphinganine  (endoplasmic reticulum)
   Genes: TSC10 [I2H3R6_TETBL]

Genes: TSC10, SUR2, LAG1, LIP1, LAC1, YDC1, ISC1, YPC1, DPL1, TSC3, LCB2, LCB1, LCB3, YSR3, LCB5, LCB4

Subsystem: Sphingolipid metabolism